Path2Models BMID000000142134: Nitrogen metabolism
Organism: Paracoccidioides brasiliensis (strain ATCC MYA-826 / Pb01)
9 reactions and 10 genes.
The model assigns no subsystems; reactions are grouped by the KEGG pathway of their KEGG reaction, so a group may be only a fragment of its pathway. Arrows are two-way because the pipeline did not curate directions.

1. L-Glutamate:ammonia ligase (ADP-forming) (MNXR32767_i), EC 6.3.1.2
   H(+) + L-glutamine zwitterion + ADP + phosphate <-> NH4(+) + ATP + L-glutamate  (intracellular)
   Genes: PAAG_04525 or PAAG_07003

2. L-Glutamate:NADP+ oxidoreductase (transaminating) (MNXR31609_i), EC 1.4.1.13
   H(+) + 2-oxoglutarate + L-glutamine zwitterion + NADPH <-> NADP(+) + 2 L-glutamate  (intracellular)
   Genes: PAAG_07999 or PAAG_01002 or PAAG_07689

3. L-glutamate:NAD+ oxidoreductase (transaminating) (MNXR31608_i), EC 1.4.1.14
   H(+) + NADH(2-) + 2-oxoglutarate + L-glutamine zwitterion <-> NAD(+) + 2 L-glutamate  (intracellular)
   Genes: PAAG_07999 or PAAG_01002 or PAAG_07689

4. L-glutamate:NAD+ oxidoreductase (deaminating) (MNXR32818_i), EC 1.4.1.2, 1.4.1.3, 1.4.1.4
   H2O + NAD(+) + L-glutamate <-> H(+) + NADH(2-) + NH4(+) + 2-oxoglutarate  (intracellular)
   Genes: PAAG_01002 or PAAG_07689 or PAAG_07999

5. L-Glutamate:NADP+ oxidoreductase (deaminating) (MNXR33333_i), EC 1.4.1.13, 1.4.1.2, 1.4.1.3, 1.4.1.4
   H2O + NADP(+) + L-glutamate <-> H(+) + NH4(+) + 2-oxoglutarate + NADPH  (intracellular)
   Genes: PAAG_07689 or PAAG_01002 or PAAG_07999

6. Formamide amidohydrolase (MNXR2273_i), EC 3.5.1.49
   formamide + H2O <-> NH4(+) + formate  (intracellular)
   Genes: PAAG_03333

7. ethylnitronate:oxygen 2-oxidoreductase (nitrite-forming) (MNXR59104_i), EC 1.13.12.16
   H(+) + nitrite + H2O + flavin mononucleotide + acetaldehyde <-> FMNH2 + nitroethane + dioxygen  (intracellular)
   Genes: PAAG_06693

8. carbonate hydro-lyase (carbon-dioxide-forming) (MNXR2856_i), EC 1.6.5.4, 4.2.1.1
   H(+) + bicarbonate <-> CO(2) + H2O  (intracellular)
   Genes: PAAG_01465 or PAAG_02673

9. Cyanate C-N-lyase (MNXR8787_i), EC 4.2.1.104
   H(+) + CO(2) + carbamate <-> H(+) + isocyanic acid + bicarbonate  (intracellular)
   Genes: PAAG_06606